L-threonine degradation via oxydo-reductase pathway in Phnomibacter ginsenosidimutans

Class: Amino-acid degradation. Proteins placed by automatic annotation (unreviewed entries).

Sub-pathway: glycine from L-threonine
Step 2 of 2: glycine C-acetyltransferase (EC 2.3.1.29). Genes: kbl (GLV81_16570, A0A6I6GA21)
  glycine + acetyl-CoA = (2S)-2-amino-3-oxobutanoate + CoA [RHEA:20736]
